Organism: Plasticicumulans lactativorans. Proteins placed by automatic annotation (unreviewed entries).

Member: cytochrome-c oxidase (EC 7.1.1.9). Genes: EV699_10529 (A0A4R2LA10), EV699_10537 (A0A4R2LRI3), EV699_10985 (A0A4V2SCZ0)
  4 Fe(II)-[cytochrome c] + O2 + 8 H(+)(in) = 4 Fe(III)-[cytochrome c] + 2 H2O + 4 H(+)(out) [RHEA:11436]
Other members. Genes: EV699_10982 (A0A4R2L7F4), EV699_10540 (A0A4R2LGV0)

Pathway: oxidative phosphorylation (energy metabolism) in Plasticicumulans lactativorans.
